Cationic antimicrobial peptide (CAMP) resistance - Nocardia gipuzkoensis
KEGG pathway ngp01503
Organism: Nocardia gipuzkoensis (Prokaryotes > Bacteria > Actinomycetota > Nocardia)
Genes are placed on KEGG's reference pathway by orthology. The organism may not use every step.
Only part of this genome's gene assignments is listed here.
Class: Human Diseases > Drug resistance: antimicrobial

Cationic antimicrobial peptides (CAMPs) play an important role in host defense against microbial infection and are key components of the innate immune response. These are found among all classes of life ranging from prokaryotes to humans. In addition to the natural peptides, thousands of synthetic variants have been produced. CAMPs weaken the integrity of the bacterial inner and outer membranes and subsequently kill bacterial cells. On the other hand, bacteria have developed a number of mechanisms against CAMPs. These resistance mechanisms include decreased affinity to CAMPs by substitution of anionic cell surface constituents with cationic molecules; biosynthesis and crosslinking of cell envelope components; external trapping mechanisms that bind or neutralize the CAMPs by direct secretion of proteins, or the release of CAMPs binding molecules from the host cell surface; membrane efflux pumps; and production of peptidases.

Genes:
* LTT66_11740: N-acetylmuramoyl-L-alanine amidase [K01448; EC 3.5.1.28]
* LTT66_22065: N-acetylmuramoyl-L-alanine amidase [K01448; EC 3.5.1.28]
* LTT66_12905: peptidylprolyl isomerase [K03767; EC 5.2.1.8]
* LTT66_19160: trypsin-like peptidase domain-containing protein [K04771; EC 3.4.21.107]
